MTCL1: predicted functional interactions
Reactome functional interaction network. Organism: Homo sapiens.

- MTCL1 has a predicted functional interaction (classifier score) with KIF14 (0.88), KIF23 (0.88), MARK2 (0.88), TUBA1B (0.88).